Histidine metabolism in Zimmermannella alba NBRC 15616
Subsystem of EMBL GEMs Zimmermannella alba NBRC 15616, a genome-scale metabolic model of Zimmermannella alba NBRC 15616. It holds 10 reactions and 11 genes.
The model file names no subsystems; reactions are grouped by the subsystem or pathway that their identifiers have in BiGG, VMH, KEGG or MetaCyc, so a group may be only a fragment of its pathway.

1. Phosphoribosylpyrophosphate synthetase (PRPPS), EC 2.7.6.1
   ATP + Alpha-D-Ribose 5-phosphate <=> AMP + H+ + 5-Phospho-alpha-D-ribose 1-diphosphate  (cytosol)
   Genes: WP_066077957.1

2. ATP phosphoribosyltransferase (ATPPRT), EC 2.4.2.17
   ATP + 5-Phospho-alpha-D-ribose 1-diphosphate => Diphosphate + 1-(5-Phosphoribosyl)-ATP  (cytosol)
   Genes: WP_066079052.1

3. Phosphoribosyl-ATP pyrophosphatase (PRATPP), EC 3.6.1.31
   H2O + 1-(5-Phosphoribosyl)-ATP => H+ + Diphosphate + 1-(5-Phosphoribosyl)-AMP  (cytosol)
   Genes: WP_066079049.1

4. Phosphoribosyl-AMP cyclohydrolase (PRAMPC), EC 3.5.4.19
   H2O + 1-(5-Phosphoribosyl)-AMP => 1-(5-Phosphoribosyl)-5-[(5-phosphoribosylamino)methylideneamino]imidazole-4-carboxamide  (cytosol)
   Genes: WP_066079058.1

5. 1-(5-phosphoribosyl)-5-[(5-phosphoribosylamino)methylideneamino)imidazole-4-carboxamide isomerase (PRMICI), EC 5.3.1.16
   1-(5-Phosphoribosyl)-5-[(5-phosphoribosylamino)methylideneamino]imidazole-4-carboxamide <=> 5-[(5-phospho-1-deoxyribulos-1-ylamino)methylideneamino]-1-(5-phosphoribosyl)imidazole-4-carboxamide  (cytosol)
   Genes: WP_066081463.1

6. Imidazole-glycerol-3-phosphate synthase (IG3PS), EC 4.1.3.-
   L-Glutamine + 5-[(5-phospho-1-deoxyribulos-1-ylamino)methylideneamino]-1-(5-phosphoribosyl)imidazole-4-carboxamide => 5-Amino-1-(5-Phospho-D-ribosyl)imidazole-4-carboxamide + D-erythro-1-(Imidazol-4-yl)glycerol 3-phosphate + L-Glutamate + H+  (cytosol)
   Genes: WP_066079055.1

7. Imidazoleglycerol-phosphate dehydratase (IGPDH), EC 4.2.1.19
   D-erythro-1-(Imidazol-4-yl)glycerol 3-phosphate => H2O + 3-(Imidazol-4-yl)-2-oxopropyl phosphate  (cytosol)
   Genes: WP_066081465.1

8. Histidinol-phosphate transaminase (HSTPT), EC 2.6.1.9
   L-Glutamate + 3-(Imidazol-4-yl)-2-oxopropyl phosphate => 2-Oxoglutarate + L-Histidinol phosphate  (cytosol)
   Genes: WP_066079282.1 or WP_066081469.1

9. Histidinol-phosphatase (HISTP), EC 3.1.3.15
   H2O + L-Histidinol phosphate => L-Histidinol + Phosphate  (cytosol)
   Genes: WP_066078465.1

10. Histidinol dehydrogenase (HISTD), EC 1.1.1.23
   H2O + L-Histidinol + 2 NAD+ => 3 H+ + L-Histidine + 2 NADH  (cytosol)
   Genes: WP_066080743.1

Genes: WP_066079052.1, WP_066080743.1, WP_066078465.1, WP_066079282.1, WP_066081469.1, WP_066079055.1, WP_066081465.1, WP_066079058.1, WP_066079049.1, WP_066081463.1, WP_066077957.1